One subsystem of EMBL GEMs Thioalkalivibrio halophilus HL17, a genome-scale metabolic model of Thioalkalivibrio halophilus HL17: 3 reactions and 3 genes.
The model file names no subsystems; reactions are grouped by the subsystem or pathway that their identifiers have in BiGG, VMH, KEGG or MetaCyc, so a group may be only a fragment of its pathway.

reaction | equation | compartment | EC | gene rule | PMID
Methylglyoxal synthase | Dihydroxyacetone phosphate => Methylglyoxal + Phosphate | cytosol | 4.2.3.3 | none (spontaneous) | -
Lactoylglutathione lyase | Reduced glutathione + Methylglyoxal => (R)-S-Lactoylglutathione | cytosol | 4.4.1.5 | WP_018947821.1 or WP_077243857.1 | -
Hydroxyacylglutathione hydrolase | H2O + (R)-S-Lactoylglutathione => Reduced glutathione + H+ + D-Lactate | cytosol | 3.1.2.6 | WP_018946238.1 | -

Genes: WP_018946238.1, WP_018947821.1, WP_077243857.1

Subsystem: Methylglyoxal Metabolism